Abscisate biosynthesis in Chlamydomonas incerta

Class: Plant hormone biosynthesis. Proteins placed by automatic annotation (unreviewed entries).

Other members. Genes: HXX76_007375 (A0A835TAF7)
